Organism: Brassica rapa
Source: PlantRegMap (part 2 of 2)

Genes with the motif in their promoter, continued:
LOC103850998, LOC103851006, LOC103851018, LOC103851023, LOC103851028, LOC103851032, LOC103851046, LOC103851065, LOC103851069, LOC103851079, LOC103851088, LOC103851096, LOC103851114, LOC103851121, LOC103851136, LOC103851137, LOC103851166, LOC103851183, LOC103851184, LOC103851185, LOC103851194, LOC103851196, LOC103851206, LOC103851208, LOC103851210,
LOC103851216, LOC103851268, LOC103851319, LOC103851333, LOC103851352, LOC103851385, LOC103851414, LOC103851431, LOC103851432, LOC103851434, LOC103851455, LOC103851464, LOC103851466, LOC103851481, LOC103851486, LOC103851524, LOC103851526, LOC103851530, LOC103851531, LOC103851547, LOC103851554, LOC103851555, LOC103851571, LOC103851595, LOC103851633,
LOC103851636, LOC103851714, LOC103851721, LOC103851724, LOC103851725, LOC103851737, LOC103851774, LOC103851778, LOC103851782, LOC103851798, LOC103851799, LOC103851800, LOC103851811, LOC103851837, LOC103851867, LOC103851874, LOC103851953, LOC103851973, LOC103852010, LOC103852014, LOC103852041, LOC103852053, LOC103852111, LOC103852146, LOC103852155,
LOC103852164, LOC103852165, LOC103852176, LOC103852210, LOC103852211, LOC103852305, LOC103852327, LOC103852343, LOC103852348, LOC103852360, LOC103852377, LOC103852384, LOC103852444, LOC103852481, LOC103852532, LOC103852551, LOC103852569, LOC103852584, LOC103852591, LOC103852608, LOC103852628, LOC103852629, LOC103852638, LOC103852670, LOC103852672,
LOC103852676, LOC103852706, LOC103852717, LOC103852725, LOC103852735, LOC103852784, LOC103852787, LOC103852802, LOC103852853, LOC103852854, LOC103852855, LOC103852899, LOC103852900, LOC103852906, LOC103852907, LOC103852919, LOC103852970, LOC103853005, LOC103853016, LOC103853018, LOC103853027, LOC103853040, LOC103853059, LOC103853070, LOC103853082,
LOC103853083, LOC103853089, LOC103853097, LOC103853121, LOC103853172, LOC103853200, LOC103853208, LOC103853226, LOC103853227, LOC103853240, LOC103853276, LOC103853279, LOC103853281, LOC103853303, LOC103853329, LOC103853336, LOC103853337, LOC103853367, LOC103853382, LOC103853425, LOC103853449, LOC103853457, LOC103853469, LOC103853504, LOC103853509,
LOC103853551, LOC103853554, LOC103853559, LOC103853578, LOC103853579, LOC103853586, LOC103853592, LOC103853633, LOC103853641, LOC103853685, LOC103853700, LOC103853737, LOC103853772, LOC103853782, LOC103853810, LOC103853817, LOC103853829, LOC103853831, LOC103853857, LOC103853859, LOC103853868, LOC103853871, LOC103853877, LOC103853946, LOC103853973,
LOC103854005, LOC103854078, LOC103854082, LOC103854083, LOC103854110, LOC103854114, LOC103854160, LOC103854186, LOC103854213, LOC103854224, LOC103854266, LOC103854267, LOC103854273, LOC103854307, LOC103854308, LOC103854311, LOC103854315, LOC103854324, LOC103854343, LOC103854345, LOC103854362, LOC103854382, LOC103854407, LOC103854423, LOC103854426,
LOC103854427, LOC103854428, LOC103854435, LOC103854436, LOC103854442, LOC103854459, LOC103854473, LOC103854475, LOC103854496, LOC103854501, LOC103854514, LOC103854554, LOC103854560, LOC103854576, LOC103854579, LOC103854581, LOC103854593, LOC103854596, LOC103854608, LOC103854614, LOC103854624, LOC103854633, LOC103854647, LOC103854654, LOC103854661,
LOC103854672, LOC103854684, LOC103854694, LOC103854739, LOC103854751, LOC103854754, LOC103854771, LOC103854779, LOC103854781, LOC103854795, LOC103854804, LOC103854850, LOC103854862, LOC103854863, LOC103854887, LOC103854896, LOC103854898, LOC103854912, LOC103854925, LOC103854930, LOC103854936, LOC103854937, LOC103854940, LOC103854942, LOC103854963,
LOC103854982, LOC103855011, LOC103855012, LOC103855031, LOC103855040, LOC103855068, LOC103855090, LOC103855111, LOC103855115, LOC103855120, LOC103855122, LOC103855123, LOC103855124, LOC103855128, LOC103855131, LOC103855134, LOC103855135, LOC103855136, LOC103855151, LOC103855172, LOC103855183, LOC103855195, LOC103855197, LOC103855214, LOC103855215,
LOC103855217, LOC103855230, LOC103855275, LOC103855296, LOC103855322, LOC103855344, LOC103855357, LOC103855390, LOC103855393, LOC103855398, LOC103855399, LOC103855404, LOC103855407, LOC103855408, LOC103855416, LOC103855435, LOC103855455, LOC103855458, LOC103855478, LOC103855501, LOC103855534, LOC103855542, LOC103855544, LOC103855586, LOC103855617,
LOC103855618, LOC103855620, LOC103855624, LOC103855636, LOC103855637, LOC103855645, LOC103855651, LOC103855656, LOC103855666, LOC103855689, LOC103855701, LOC103855704, LOC103855715, LOC103855742, LOC103855762, LOC103855763, LOC103855788, LOC103855789, LOC103855791, LOC103855793, LOC103855811, LOC103855817, LOC103855818, LOC103855827, LOC103855845,
LOC103855851, LOC103855860, LOC103855867, LOC103855880, LOC103855882, LOC103855885, LOC103855902, LOC103855909, LOC103855911, LOC103855929, LOC103855936, LOC103855940, LOC103855962, LOC103855984, LOC103855988, LOC103855991, LOC103856003, LOC103856042, LOC103856048, LOC103856054, LOC103856074, LOC103856085, LOC103856098, LOC103856126, LOC103856148,
LOC103856155, LOC103856187, LOC103856229, LOC103856249, LOC103856268, LOC103856291, LOC103856302, LOC103856340, LOC103856343, LOC103856346, LOC103856351, LOC103856359, LOC103856375, LOC103856377, LOC103856395, LOC103856405, LOC103856430, LOC103856431, LOC103856432, LOC103856434, LOC103856447, LOC103856456, LOC103856461, LOC103856502, LOC103856506,
LOC103856511, LOC103856520, LOC103856545, LOC103856554, LOC103856556, LOC103856586, LOC103856595, LOC103856609, LOC103856622, LOC103856669, LOC103856671, LOC103856689, LOC103856694, LOC103856715, LOC103856717, LOC103856723, LOC103856724, LOC103856733, LOC103856752, LOC103856753, LOC103856800, LOC103856830, LOC103856834, LOC103856835, LOC103856869,
LOC103856886, LOC103856888, LOC103856901, LOC103856902, LOC103856943, LOC103856952, LOC103856985, LOC103856991, LOC103857053, LOC103857059, LOC103857063, LOC103857077, LOC103857084, LOC103857085, LOC103857128, LOC103857146, LOC103857179, LOC103857182, LOC103857198, LOC103857201, LOC103857213, LOC103857221, LOC103857222, LOC103857241, LOC103857242,
LOC103857243, LOC103857283, LOC103857317, LOC103857332, LOC103857342, LOC103857361, LOC103857365, LOC103857386, LOC103857402, LOC103857404, LOC103857467, LOC103857480, LOC103857483, LOC103857484, LOC103857487, LOC103857489, LOC103857494, LOC103857534, LOC103857535, LOC103857595, LOC103857618, LOC103857629, LOC103857657, LOC103857670, LOC103857686,
LOC103857698, LOC103857702, LOC103857705, LOC103857739, LOC103857754, LOC103857756, LOC103857774, LOC103857792, LOC103857809, LOC103857823, LOC103857842, LOC103857886, LOC103857890, LOC103857936, LOC103857938, LOC103858025, LOC103858042, LOC103858052, LOC103858106, LOC103858107, LOC103858108, LOC103858114, LOC103858120, LOC103858123, LOC103858142,
LOC103858211, LOC103858237, LOC103858246, LOC103858297, LOC103858341, LOC103858385, LOC103858432, LOC103858446, LOC103858470, LOC103858504, LOC103858553, LOC103858562, LOC103858584, LOC103858668, LOC103858673, LOC103858675, LOC103858739, LOC103858745, LOC103858775, LOC103858792, LOC103858832, LOC103858848, LOC103858852, LOC103858858, LOC103858872,
LOC103858885, LOC103858887, LOC103858889, LOC103858892, LOC103858910, LOC103858912, LOC103858915, LOC103858926, LOC103858953, LOC103858978, LOC103858979, LOC103859024, LOC103859044, LOC103859047, LOC103859052, LOC103859062, LOC103859066, LOC103859078, LOC103859082, LOC103859083, LOC103859089, LOC103859099, LOC103859101, LOC103859106, LOC103859109,
LOC103859118, LOC103859125, LOC103859132, LOC103859138, LOC103859143, LOC103859166, LOC103859167, LOC103859198, LOC103859205, LOC103859236, LOC103859238, LOC103859239, LOC103859287, LOC103859288, LOC103859290, LOC103859307, LOC103859308, LOC103859322, LOC103859328, LOC103859331, LOC103859346, LOC103859353, LOC103859355, LOC103859358, LOC103859388,
LOC103859410, LOC103859417, LOC103859418, LOC103859448, LOC103859454, LOC103859543, LOC103859547, LOC103859570, LOC103859602, LOC103859606, LOC103859609, LOC103859616, LOC103859623, LOC103859641, LOC103859653, LOC103859682, LOC103859683, LOC103859687, LOC103859688, LOC103859719, LOC103859748, LOC103859753, LOC103859759, LOC103859765, LOC103859787,
LOC103859800, LOC103859802, LOC103859808, LOC103859809, LOC103859825, LOC103859830, LOC103859835, LOC103859846, LOC103859864, LOC103859886, LOC103859908, LOC103859914, LOC103860007, LOC103860037, LOC103860041, LOC103860065, LOC103860074, LOC103860081, LOC103860084, LOC103860113, LOC103860126, LOC103860142, LOC103860154, LOC103860158, LOC103860166,
LOC103860172, LOC103860174, LOC103860178, LOC103860182, LOC103860247, LOC103860269, LOC103860306, LOC103860312, LOC103860331, LOC103860336, LOC103860341, LOC103860359, LOC103860366, LOC103860395, LOC103860409, LOC103860410, LOC103860412, LOC103860438, LOC103860441, LOC103860443, LOC103860458, LOC103860480, LOC103860528, LOC103860539, LOC103860558,
LOC103860581, LOC103860596, LOC103860617, LOC103860626, LOC103860632, LOC103860637, LOC103860642, LOC103860646, LOC103860653, LOC103860672, LOC103860716, LOC103860737, LOC103860764, LOC103860784, LOC103860822, LOC103860826, LOC103860832, LOC103860847, LOC103860852, LOC103860860, LOC103860875, LOC103860926, LOC103860932, LOC103860952, LOC103860999,
LOC103861038, LOC103861041, LOC103861051, LOC103861056, LOC103861084, LOC103861092, LOC103861112, LOC103861116, LOC103861118, LOC103861121, LOC103861160, LOC103861170, LOC103861214, LOC103861231, LOC103861247, LOC103861259, LOC103861269, LOC103861294, LOC103861310, LOC103861347, LOC103861350, LOC103861401, LOC103861410, LOC103861412, LOC103861423,
LOC103861432, LOC103861465, LOC103861480, LOC103861499, LOC103861504, LOC103861508, LOC103861510, LOC103861521, LOC103861568, LOC103861569, LOC103861570, LOC103861619, LOC103861632, LOC103861667, LOC103861683, LOC103861688, LOC103861695, LOC103861699, LOC103861717, LOC103861743, LOC103861747, LOC103861755, LOC103861763, LOC103861777, LOC103861795,
LOC103861821, LOC103861829, LOC103861866, LOC103861891, LOC103861911, LOC103861928, LOC103861977, LOC103862010, LOC103862026, LOC103862064, LOC103862106, LOC103862112, LOC103862122, LOC103862123, LOC103862126, LOC103862132, LOC103862136, LOC103862140, LOC103862145, LOC103862149, LOC103862163, LOC103862181, LOC103862182, LOC103862229, LOC103862233,
LOC103862248, LOC103862267, LOC103862277, LOC103862295, LOC103862316, LOC103862325, LOC103862326, LOC103862355, LOC103862372, LOC103862412, LOC103862416, LOC103862425, LOC103862429, LOC103862431, LOC103862447, LOC103862481, LOC103862486, LOC103862549, LOC103862582, LOC103862586, LOC103862605, LOC103862613, LOC103862631, LOC103862637, LOC103862642,
LOC103862645, LOC103862659, LOC103862709, LOC103862722, LOC103862730, LOC103862743, LOC103862748, LOC103862749, LOC103862768, LOC103862769, LOC103862770, LOC103862772, LOC103862774, LOC103862775, LOC103862810, LOC103862838, LOC103862879, LOC103862883, LOC103862892, LOC103862920, LOC103862937, LOC103862963, LOC103862969, LOC103863005, LOC103863020,
LOC103863026, LOC103863082, LOC103863092, LOC103863096, LOC103863112, LOC103863123, LOC103863124, LOC103863163, LOC103863165, LOC103863191, LOC103863193, LOC103863195, LOC103863206, LOC103863208, LOC103863221, LOC103863245, LOC103863270, LOC103863278, LOC103863298, LOC103863299, LOC103863300, LOC103863311, LOC103863315, LOC103863340, LOC103863348,
LOC103863354, LOC103863374, LOC103863384, LOC103863405, LOC103863414, LOC103863416, LOC103863418, LOC103863423, LOC103863424, LOC103863425, LOC103863426, LOC103863427, LOC103863428, LOC103863445, LOC103863448, LOC103863465, LOC103863483, LOC103863495, LOC103863507, LOC103863527, LOC103863562, LOC103863570, LOC103863604, LOC103863623, LOC103863654,
LOC103863668, LOC103863678, LOC103863781, LOC103863853, LOC103863874, LOC103863875, LOC103863880, LOC103863920, LOC103863943, LOC103863970, LOC103863979, LOC103863994, LOC103863997, LOC103864003, LOC103864006, LOC103864013, LOC103864024, LOC103864036, LOC103864069, LOC103864084, LOC103864110, LOC103864118, LOC103864119, LOC103864129, LOC103864168,
LOC103864170, LOC103864187, LOC103864199, LOC103864235, LOC103864237, LOC103864244, LOC103864252, LOC103864255, LOC103864256, LOC103864263, LOC103864265, LOC103864270, LOC103864288, LOC103864291, LOC103864292, LOC103864295, LOC103864305, LOC103864310, LOC103864319, LOC103864321, LOC103864327, LOC103864338, LOC103864343, LOC103864351, LOC103864352,
LOC103864356, LOC103864389, LOC103864413, LOC103864421, LOC103864425, LOC103864440, LOC103864442, LOC103864464, LOC103864563, LOC103864589, LOC103864595, LOC103864597, LOC103864677, LOC103864679, LOC103864688, LOC103864699, LOC103864712, LOC103864713, LOC103864743, LOC103864750, LOC103864783, LOC103864808, LOC103864829, LOC103864840, LOC103864842,
LOC103864851, LOC103864853, LOC103864854, LOC103864859, LOC103864885, LOC103864886, LOC103864914, LOC103864942, LOC103864943, LOC103864964, LOC103865007, LOC103865010, LOC103865027, LOC103865047, LOC103865050, LOC103865051, LOC103865054, LOC103865085, LOC103865091, LOC103865109, LOC103865128, LOC103865151, LOC103865156, LOC103865160, LOC103865170,
LOC103865197, LOC103865210, LOC103865212, LOC103865226, LOC103865246, LOC103865249, LOC103865268, LOC103865282, LOC103865283, LOC103865332, LOC103865340, LOC103865356, LOC103865376, LOC103865413, LOC103865438, LOC103865454, LOC103865481, LOC103865482, LOC103865484, LOC103865496, LOC103865518, LOC103865527, LOC103865530, LOC103865542, LOC103865552,
LOC103865558, LOC103865559, LOC103865567, LOC103865585, LOC103865588, LOC103865589, LOC103865593, LOC103865611, LOC103865643, LOC103865663, LOC103865667, LOC103865677, LOC103865678, LOC103865681, LOC103865682, LOC103865724, LOC103865728, LOC103865746, LOC103865747, LOC103865764, LOC103865774, LOC103865796, LOC103865799, LOC103865810, LOC103865814,
LOC103865826, LOC103865828, LOC103865842, LOC103865891, LOC103865917, LOC103865941, LOC103865942, LOC103865949, LOC103865974, LOC103865981, LOC103865990, LOC103865991, LOC103866001, LOC103866010, LOC103866027, LOC103866030, LOC103866031, LOC103866084, LOC103866088, LOC103866098, LOC103866102, LOC103866103, LOC103866106, LOC103866111, LOC103866123,
LOC103866152, LOC103866177, LOC103866186, LOC103866207, LOC103866208, LOC103866217, LOC103866225, LOC103866296, LOC103866325, LOC103866328, LOC103866350, LOC103866353, LOC103866360, LOC103866362, LOC103866366, LOC103866370, LOC103866373, LOC103866388, LOC103866399, LOC103866406, LOC103866410, LOC103866416, LOC103866420, LOC103866446, LOC103866451,
LOC103866460, LOC103866477, LOC103866480, LOC103866490, LOC103866504, LOC103866538, LOC103866539, LOC103866559, LOC103866575, LOC103866593, LOC103866600, LOC103866607, LOC103866623, LOC103866672, LOC103866700, LOC103866724, LOC103866742, LOC103866748, LOC103866760, LOC103866767, LOC103866772, LOC103866774, LOC103866792, LOC103866795, LOC103866828,
LOC103866831, LOC103866832, LOC103866840, LOC103866847, LOC103866875, LOC103866919, LOC103866930, LOC103866931, LOC103866932, LOC103866935, LOC103866948, LOC103866950, LOC103866962, LOC103866964, LOC103866967, LOC103866973, LOC103866981, LOC103866988, LOC103866990, LOC103866993, LOC103866997, LOC103867038, LOC103867039, LOC103867058, LOC103867060,
LOC103867074, LOC103867091, LOC103867094, LOC103867115, LOC103867116, LOC103867156, LOC103867174, LOC103867175, LOC103867182, LOC103867187, LOC103867189, LOC103867197, LOC103867243, LOC103867244, LOC103867274, LOC103867278, LOC103867298, LOC103867324, LOC103867325, LOC103867326, LOC103867329, LOC103867358, LOC103867391, LOC103867396, LOC103867427,
LOC103867435, LOC103867468, LOC103867518, LOC103867519, LOC103867521, LOC103867529, LOC103867541, LOC103867548, LOC103867555, LOC103867559, LOC103867571, LOC103867581, LOC103867589, LOC103867593, LOC103867594, LOC103867596, LOC103867630, LOC103867637, LOC103867657, LOC103867673, LOC103867709, LOC103867715, LOC103867720, LOC103867763, LOC103867812,
LOC103867818, LOC103867830, LOC103867839, LOC103867877, LOC103867899, LOC103867900, LOC103867904, LOC103867948, LOC103867968, LOC103868064, LOC103868071, LOC103868110, LOC103868135, LOC103868152, LOC103868162, LOC103868191, LOC103868195, LOC103868205, LOC103868233, LOC103868237, LOC103868259, LOC103868285, LOC103868307, LOC103868330, LOC103868351,
LOC103868364, LOC103868370, LOC103868378, LOC103868387, LOC103868392, LOC103868409, LOC103868420, LOC103868442, LOC103868443, LOC103868445, LOC103868483, LOC103868496, LOC103868500, LOC103868521, LOC103868525, LOC103868526, LOC103868527, LOC103868550, LOC103868560, LOC103868567, LOC103868571, LOC103868617, LOC103868618, LOC103868622, LOC103868630,
LOC103868649, LOC103868651, LOC103868661, LOC103868680, LOC103868691, LOC103868701, LOC103868719, LOC103868731, LOC103868735, LOC103868736, LOC103868753, LOC103868759, LOC103868775, LOC103868780, LOC103868812, LOC103868841, LOC103868843, LOC103868849, LOC103868868, LOC103868869, LOC103868878, LOC103868894, LOC103868908, LOC103868920, LOC103868938,
LOC103868950, LOC103868951, LOC103868954, LOC103868963, LOC103869017, LOC103869022, LOC103869034, LOC103869037, LOC103869042, LOC103869045, LOC103869046, LOC103869103, LOC103869113, LOC103869116, LOC103869125, LOC103869136, LOC103869148, LOC103869200, LOC103869238, LOC103869247, LOC103869264, LOC103869265, LOC103869293, LOC103869332, LOC103869339,
LOC103869344, LOC103869346, LOC103869348, LOC103869396, LOC103869409, LOC103869412, LOC103869421, LOC103869422, LOC103869423, LOC103869446, LOC103869454, LOC103869485, LOC103869515, LOC103869518, LOC103869532, LOC103869578, LOC103869601, LOC103869612, LOC103869613, LOC103869626, LOC103869669, LOC103869698, LOC103869699, LOC103869709, LOC103869718,
LOC103869740, LOC103869745, LOC103869772, LOC103869781, LOC103869783, LOC103869793, LOC103869796, LOC103869816, LOC103869818, LOC103869852, LOC103869868, LOC103869869, LOC103869877, LOC103869882, LOC103869884, LOC103869907, LOC103869918, LOC103869937, LOC103869941, LOC103869955, LOC103869991, LOC103870005, LOC103870029, LOC103870046, LOC103870053,
LOC103870083, LOC103870104, LOC103870190, LOC103870195, LOC103870207, LOC103870223, LOC103870252, LOC103870253, LOC103870262, LOC103870264, LOC103870277, LOC103870278, LOC103870318, LOC103870345, LOC103870346, LOC103870348, LOC103870376, LOC103870378, LOC103870407, LOC103870410, LOC103870425, LOC103870427, LOC103870457, LOC103870468, LOC103870491,
LOC103870511, LOC103870518, LOC103870527, LOC103870533, LOC103870544, LOC103870556, LOC103870581, LOC103870585, LOC103870586, LOC103870619, LOC103870624, LOC103870633, LOC103870637, LOC103870638, LOC103870646, LOC103870648, LOC103870658, LOC103870666, LOC103870671, LOC103870682, LOC103870706, LOC103870713, LOC103870725, LOC103870742, LOC103870751,
LOC103870754, LOC103870759, LOC103870778, LOC103870780, LOC103870806, LOC103870808, LOC103870837, LOC103870842, LOC103870843, LOC103870852, LOC103870856, LOC103870857, LOC103870877, LOC103870888, LOC103870893, LOC103870894, LOC103870895, LOC103870921, LOC103870922, LOC103870942, LOC103870951, LOC103870955, LOC103870970, LOC103870988, LOC103870995,
LOC103871001, LOC103871013, LOC103871046, LOC103871047, LOC103871060, LOC103871069, LOC103871078, LOC103871082, LOC103871109, LOC103871110, LOC103871122, LOC103871124, LOC103871139, LOC103871190, LOC103871228, LOC103871244, LOC103871255, LOC103871274, LOC103871282, LOC103871291, LOC103871341, LOC103871347, LOC103871351, LOC103871359, LOC103871371,
LOC103871373, LOC103871408, LOC103871418, LOC103871433, LOC103871434, LOC103871481, LOC103871519, LOC103871526, LOC103871563, LOC103871564, LOC103871568, LOC103871569, LOC103871577, LOC103871578, LOC103871585, LOC103871591, LOC103871592, LOC103871616, LOC103871618, LOC103871666, LOC103871730, LOC103871752, LOC103871761, LOC103871788, LOC103871797,
LOC103871799, LOC103871804, LOC103871805, LOC103871833, LOC103871838, LOC103871856, LOC103871858, LOC103871868, LOC103871882, LOC103871885, LOC103871886, LOC103871894, LOC103871895, LOC103871910, LOC103871915, LOC103871921, LOC103871922, LOC103871932, LOC103871965, LOC103871983, LOC103871985, LOC103871994, LOC103871998, LOC103872031, LOC103872038,
LOC103872050, LOC103872080, LOC103872088, LOC103872090, LOC103872091, LOC103872129, LOC103872134, LOC103872137, LOC103872173, LOC103872176, LOC103872183, LOC103872184, LOC103872195, LOC103872221, LOC103872275, LOC103872287, LOC103872293, LOC103872306, LOC103872314, LOC103872315, LOC103872332, LOC103872336, LOC103872338, LOC103872364, LOC103872366,
LOC103872378, LOC103872387, LOC103872390, LOC103872403, LOC103872404, LOC103872434, LOC103872442, LOC103872467, LOC103872473, LOC103872478, LOC103872488, LOC103872522, LOC103872538, LOC103872539, LOC103872553, LOC103872567, LOC103872569, LOC103872578, LOC103872580, LOC103872590, LOC103872617, LOC103872636, LOC103872637, LOC103872656, LOC103872665,
LOC103872679, LOC103872709, LOC103872712, LOC103872715, LOC103872740, LOC103872745, LOC103872748, LOC103872757, LOC103872760, LOC103872763, LOC103872808, LOC103872809, LOC103872811, LOC103872827, LOC103872846, LOC103872910, LOC103872920, LOC103872921, LOC103872931, LOC103872938, LOC103872950, LOC103872958, LOC103872970, LOC103872994, LOC103873002,
LOC103873006, LOC103873014, LOC103873015, LOC103873036, LOC103873038, LOC103873046, LOC103873049, LOC103873071, LOC103873083, LOC103873088, LOC103873095, LOC103873111, LOC103873112, LOC103873137, LOC103873158, LOC103873171, LOC103873183, LOC103873196, LOC103873201, LOC103873205, LOC103873224, LOC103873237, LOC103873253, LOC103873276, LOC103873281,
LOC103873282, LOC103873294, LOC103873295, LOC103873303, LOC103873348, LOC103873350, LOC103873351, LOC103873353, LOC103873357, LOC103873364, LOC103873407, LOC103873416, LOC103873428, LOC103873432, LOC103873452, LOC103873476, LOC103873483, LOC103873509, LOC103873515, LOC103873540, LOC103873550, LOC103873563, LOC103873571, LOC103873572, LOC103873595,
LOC103873639, LOC103873653, LOC103873667, LOC103873675, LOC103873691, LOC103873700, LOC103873710, LOC103873714, LOC103873718, LOC103873726, LOC103873735, LOC103873754, LOC103873761, LOC103873768, LOC103873784, LOC103873795, LOC103873835, LOC103873849, LOC103873859, LOC103873861, LOC103873870, LOC103873906, LOC103873919, LOC103873937, LOC103873938,
LOC103873979, LOC103873990, LOC103873994, LOC103874018, LOC103874022, LOC103874041, LOC103874045, LOC103874048, LOC103874050, LOC103874132, LOC103874134, LOC103874147, LOC103874158, LOC103874163, LOC103874176, LOC103874198, LOC103874210, LOC103874225, LOC103874226, LOC103874233, LOC103874283, LOC103874284, LOC103874289, LOC103874297, LOC103874301,
LOC103874313, LOC103874316, LOC103874319, LOC103874328, LOC103874338, LOC103874339, LOC103874354, LOC103874363, LOC103874375, LOC103874392, LOC103874406, LOC103874437, LOC103874445, LOC103874449, LOC103874455, LOC103874487, LOC103874489, LOC103874490, LOC103874510, LOC103874523, LOC103874525, LOC103874539, LOC103874540, LOC103874564, LOC103874578,
LOC103874618, LOC103874628, LOC103874633, LOC103874641, LOC103874665, LOC103874669, LOC103874675, LOC103874680, LOC103874692, LOC103874696, LOC103874699, LOC103874728, LOC103874739, LOC103874743, LOC103874745, LOC103874756, LOC103874757, LOC103874799, LOC103874819, LOC103874821, LOC103874830, LOC103874871, LOC103874872, LOC103874878, LOC103874889,
LOC103874901, LOC103874902, LOC103874907, LOC103874928, LOC103874931, LOC103874988, LOC103874990, LOC103874992, LOC103875109, LOC103875117, LOC103875134, LOC103875164, LOC103875199, LOC103875220, LOC103875226, LOC103875230, LOC103875259, LOC103875260, LOC103875282, LOC103875283, LOC103875290, LOC103875335, LOC103875343, LOC103875346, LOC103875379,
LOC103875413, LOC103875416, LOC103875430, LOC103875443, LOC103875454, LOC103875460, TRNAA-AGC, TRNAA-CGC, TRNAA-UGC, TRNAC-GCA, TRNAD-GUC, TRNAE-CUC, TRNAE-UUC, TRNAF-GAA, TRNAG-CCC, TRNAG-GCC, TRNAH-GUG, TRNAK-CUU, TRNAK-UUU, TRNAL-AAG, TRNAL-CAG, TRNAL-UAG, TRNAM-CAU, TRNAN-GUU, TRNAP-AGG,
TRNAP-CGG, TRNAP-UGG, TRNAQ-CUG, TRNAQ-UUG, TRNAR-ACG, TRNAR-CCG, TRNAR-CCU, TRNAS-AGA, TRNAS-CGA, TRNAS-GCU, TRNAS-UGA, TRNAT-AGU, TRNAT-CGU, TRNAT-UGU, TRNAV-AAC, TRNAV-UAC, TRNAW-CCA, TRNAY-GUA

Regulon: LOC103840896 targets
